A KEGG organism pathway
Organism: Tuwongella immobilis (Prokaryotes > Bacteria > Planctomycetota > Tuwongella)
Derived from the reference map by orthology, which does not show that the pathway is active here.
Only part of this genome's gene assignments is listed here.

[Reactions]
(2E)-5-Methylhexa-2,4-dienoyl-CoA => 3-Hydroxy-5-methylhex-4-enoyl-CoA. (2E)-5-Methylhexa-2,4-dienoyl-CoA + H2O <=> 3-Hydroxy-5-methylhex-4-enoyl-CoA (R08093, EC 4.2.1.17). Catalysed by 3-hydroxyacyl-CoA dehydrogenase / enoyl-CoA hydratase / 3-hydroxybutyryl-CoA epimerase: GMBLW1_11530.
3-Hydroxy-5-methylhex-4-enoyl-CoA => 5-Methyl-3-oxo-4-hexenoyl-CoA. 3-Hydroxy-5-methylhex-4-enoyl-CoA + NAD+ <=> 5-Methyl-3-oxo-4-hexenoyl-CoA + NADH + H+ (R08094, EC 1.1.1.35). Catalysed by 3-hydroxyacyl-CoA dehydrogenase / enoyl-CoA hydratase / 3-hydroxybutyryl-CoA epimerase: GMBLW1_11530.
cis-2-Methyl-5-isopropylhexa-2,5-dienoyl-CoA => 3-Hydroxy-2,6-dimethyl-5-methylene-heptanoyl-CoA. cis-2-Methyl-5-isopropylhexa-2,5-dienoyl-CoA + H2O <=> 3-Hydroxy-2,6-dimethyl-5-methylene-heptanoyl-CoA (R06411, EC 4.2.1.17). Catalysed by 3-hydroxyacyl-CoA dehydrogenase / enoyl-CoA hydratase / 3-hydroxybutyryl-CoA epimerase: GMBLW1_11530.
trans-2-Methyl-5-isopropylhexa-2,5-dienoyl-CoA => 3-Hydroxy-2,6-dimethyl-5-methylene-heptanoyl-CoA. trans-2-Methyl-5-isopropylhexa-2,5-dienoyl-CoA + H2O <=> 3-Hydroxy-2,6-dimethyl-5-methylene-heptanoyl-CoA (R06412, EC 4.2.1.17). Catalysed by 3-hydroxyacyl-CoA dehydrogenase / enoyl-CoA hydratase / 3-hydroxybutyryl-CoA epimerase: GMBLW1_11530.

Name of this pathway: Pinene, camphor and geraniol degradation - Tuwongella immobilis
KEGG pathway tim00907
Class: Metabolism > Metabolism of terpenoids and polyketides
